Protein homeostasis > protein quality control > smallHsp holdase chaperone activities > class-P protein
Aquilegia oxysepala, MapMan bin assignment (PLAZA 5.0)

Identifier: 19.1.8.11
Parent bin: Protein homeostasis > protein quality control > smallHsp holdase chaperone activities

Genes assigned to this bin (1):
- Aqoxy5G04287
